Glyoxylate Metabolism in Methylocapsa palsarum NE2
Subsystem of EMBL GEMs Methylocapsa palsarum NE2, a genome-scale metabolic model of Methylocapsa palsarum NE2. It holds 3 reactions and 2 genes.
The model file names no subsystems; reactions are grouped by the subsystem or pathway that their identifiers have in BiGG, VMH, KEGG or MetaCyc, so a group may be only a fragment of its pathway.

reaction | equation | compartment | EC | gene rule | PMID
Glyoxalate carboligase | 2 Glyoxylate + H+ → 2-Hydroxy-3-oxopropanoate + CO2 | cytosol | 4.1.1.47 | WP_091682198.1 | -
Glycolate dehydrogenase (NAD) | Glyoxylate + H+ + NADH → Glycolate + NAD+ | cytosol | 1.1.1.79 | WP_091682402.1 | -
Glycolate dehydrogenase (NADP) | Glyoxylate + H+ + NADPH → Glycolate + NADP+ | cytosol | 1.1.1.79 | WP_091682402.1 | -

Genes: WP_091682198.1, WP_091682402.1